A KEGG organism pathway
Organism: Bombiscardovia nodaiensis (Prokaryotes > Bacteria > Actinomycetota > Bombiscardovia)
The steps and any description are KEGG's general ones. This genome's genes are matched to them by orthology.
Only part of this genome's gene assignments is listed here.

Genes:
* dfrA (KIM372_04850): dihydrofolate reductase [K00287; EC 1.5.1.3]
* thyA (KIM372_04840): thymidylate synthase [K00560; EC 2.1.1.45]
* glyA (KIM372_10160): serine hydroxymethyltransferase [K00600; EC 2.1.2.1]

This pathway is Folate transport and metabolism - Bombiscardovia nodaiensis.
KEGG pathway bnk04981
Class: Organismal Systems > Digestive system
